Gluconeogenesis in Vitis vinifera

Class: Carbohydrate biosynthesis. Proteins placed by automatic annotation (unreviewed entries).

Member: phosphoenolpyruvate carboxykinase (ATP) (EC 4.1.1.49). Genes: VIT_16s0039g01680 (D7T7L7), VIT_00s1995g00010 (F6HX00)
  oxaloacetate + ATP = phosphoenolpyruvate + ADP + CO2 [RHEA:18617]
